Organism: Mus musculus (translated from human by orthology)
Modification: phosphorylation
Evidence: text mining, prediction, high-throughput screens or automatic expansion of pathway diagrams; not curated as such by hand; the effect may be indirect

Proteins and sites reported downstream:
- Gria1: Ser863 [REACH; PMID 33424550]
- [this protein]: Ser575 [REACH; PMID 22298426]

Upstream protein: Stim1
Protein name: Stromal interaction molecule 1